Organism: Paenirhizobium daejeonense. Proteins placed by automatic annotation (unreviewed entries).

Other members. Genes: G6N76_13930 (A0A6M1RSV4)

Pathway: S-adenosyl-L-methionine biosynthesis (amino-acid biosynthesis) in Paenirhizobium daejeonense.
